One subsystem of EMBL GEMs Pseudorhodobacter wandonensis KCTC 23672, a genome-scale metabolic model of Pseudorhodobacter wandonensis KCTC 23672: 5 reactions and 5 genes.
The model file names no subsystems; reactions are grouped by the subsystem or pathway that their identifiers have in BiGG, VMH, KEGG or MetaCyc, so a group may be only a fragment of its pathway.

- L-Alanine + H2O + NAD+ -> H+ + NADH + Ammonium + Pyruvate in the cytosol. L-alanine dehydrogenase (EC 1.4.1.1), encoded by WP_050523982.1.
- L-Aspartate 4-semialdehyde + H+ + NADPH + Putrescine -> H2O + NADP+ + Carboxyspermidine in the cytosol. Carboxyspermidine dehydrogenase (EC 1.5.1.43), encoded by WP_050523146.1.
- H+ + Carboxyspermidine -> CO2 + Spermidine in the cytosol. Carboxynorspermidine decarboxylase (EC 4.1.1.96), encoded by WP_050523177.1.
- N2-Acetyl-L-ornithine + L-Glutamate <-> N-Acetyl-L-glutamate + Ornithine in the cytosol. Ornithine transacetylase (EC 2.3.1.35), encoded by WP_050523769.1 or WP_082223851.1.
- L-Homoserine + O-Phospho-L-serine -> O-Phospho-L-homoserine + L-Serine in the cytosol. Phosphoserine:homoserine phosphotransferase, no gene assigned.

Genes: WP_050523982.1, WP_050523177.1, WP_050523146.1, WP_050523769.1, WP_082223851.1

Subsystem: Amino Acid Metabolism